# Nucleocytoplasmic transport - Plasmodium berghei
KEGG pathway pbe03013
Organism: Plasmodium berghei (Eukaryotes > Protists > Alveolates > Apicomplexans)
Derived from the reference map by orthology, which does not show that the pathway is active here.
Class: Genetic Information Processing > Translation

The exchange of molecules between the nucleus and cytoplasm is mediated through nuclear pore complexes (NPCs) embedded in the nuclear envelope. The NPC is composed of highly conserved, distinct structural modules: the inner pore ring, the cytoplasmic and nuclear rings as well as the cytoplasmic filaments and the nuclear basket. Nuclear transport receptors (e.g. importins and exportins) mediate translocation of cargos through the NPC. Cargo proteins harbouring a nuclear export signal (NES) bind to exportins and Ran-GTP to form an export complex in the nucleoplasm. Nuclear export of bulk mRNA is provided by the non-karyopherin transport proteins TAP-p15 in a Ran-GTP-independent manner. Several EJC factors are known to function in mRNA export.

Genes
* PBANKA_1322700 (55151568): ATP-dependent RNA helicase DBP5, putative [K18655; EC 5.6.2.7]
* PBANKA_0816100 (55149232): SUMO-conjugating enzyme UBC9, putative [K10577]
* PBANKA_1445400 (55152493): protein transport protein SEC13 [K14004]
* PBANKA_1003300 (55149952): TMEM33 domain-containing protein, putative [K20724]
* PBANKA_1425100 (55152285): karyopherin alpha, putative [K15042]
* PBANKA_1422400 (55152258): importin subunit beta, putative [K14293]
* PBANKA_1126400 (55150630): transportin, putative [K18752]
* PBANKA_1238800 (55151237): karyopherin beta, putative [K20222]
* PBANKA_0803600 (55149100): importin-7, putative [K20223]
* PBANKA_0401500 (55148126): exportin-1, putative [K14290]
* PBANKA_0833600 (55149410): importin alpha re-exporter, putative [K18423]
* PBANKA_1414400 (55152175): exportin-T, putative [K14288]
* PBANKA_0811300 (55149183): exportin-7, putative [K18460]
* PBANKA_0930300 (55149758): GTP-binding nuclear protein RAN/TC4, putative [K07936]
* PBANKA_1133300 (55150700): elongation factor 1-alpha [K03231]
* PBANKA_1133400 (55150701): elongation factor 1-alpha [K03231]
* PBANKA_0717500 (55149006): nuclear cap-binding protein subunit 2, putative [K12883]
* PBANKA_0213400 (55147889): 60S ribosomal export protein NMD3, putative [K07562]
* PBANKA_1036200 (55150297): RNA-binding protein 8A, putative [K12876]
* PBANKA_0622700 (55148800): mago nashi protein homologue, putative [K12877]
* PBANKA_0523100 (55148539): eukaryotic initiation factor 4A-III, putative [K13025; EC 5.6.2.7]
* PBANKA_1230500 (55151156): RNA and export factor binding protein, putative [K12881]
* PBANKA_1203700 (55150887): regulator of nonsense transcripts 1, putative [K14326; EC 5.6.2.5, 5.6.2.3]
* PBANKA_0826600 (55149338): armadillo repeat protein, putative [K14327]
* PBANKA_1342900 (55151775): regulator of nonsense transcripts 3B, putative [K14328]
* PBANKA_0306800 (55147991): ATP-dependent RNA helicase UAP56, putative [K12812; EC 5.6.2.7]
* PBANKA_0409100 (55148205): pre-mRNA splicing factor, putative [K13171]
* PBANKA_0607500 (55148646): mago-binding protein, putative [K14294]
